(S)-3-hydroxy-3-methylglutaryl-CoA degradation in Vibrio genomosp. F6 str. FF-238

Class: Metabolic intermediate metabolism. Proteins placed by automatic annotation (unreviewed entries).

Sub-pathway: acetoacetate from (S)-3-hydroxy-3-methylglutaryl-CoA
Step 1 of 1: hydroxymethylglutaryl-CoA lyase (EC 4.1.3.4). Genes: A130_08705 (A0A1E5CM58)
  (3S)-3-hydroxy-3-methylglutaryl-CoA = acetoacetate + acetyl-CoA [RHEA:24404]
